MapMan bin: Protein homeostasis > proteolysis > serine-type peptidase activities > S8-class protease (subtilisin) families > protease (SBT6.2)
Species: Zostera marina
Database: MapMan bin assignment (PLAZA 5.0)
Identifier: 19.4.2.1.7
Parent bin: Protein homeostasis > proteolysis > serine-type peptidase activities > S8-class protease (subtilisin) families

Genes assigned to this bin (1):
- Zosma05g26580
